Organism: Solanum tuberosum
Source: MapMan bin assignment (Mercator4 v7, UniTato)

Genes assigned to this bin (1):
- Soltu.DM.05G002030

MapMan bin: 18 > 2 > 8 > 1
Identifier: 18.2.8.1
Parent bin: Protein modification > acetylation > bifunctional lysine and N-terminal acetyltransferase activities
